Organism: Xenorhabdus miraniensis. Proteins placed by automatic annotation (unreviewed entries).

Sub-pathway: 2-amino-4-hydroxy-6-hydroxymethyl-7,8-dihydropteridine diphosphate from 7,8-dihydroneopterin triphosphate
Step 3 of 4: dihydroneopterin aldolase (EC 4.1.2.25); 7,8-dihydroneopterin epimerase (EC 5.1.99.8). Genes: folB_1 (Xmir_01697, A0A2D0JRI7)
  7,8-dihydroneopterin = 6-hydroxymethyl-7,8-dihydropterin + glycolaldehyde [RHEA:10540]
  7,8-dihydroneopterin = 7,8-dihydromonapterin [RHEA:45328]

Sub-pathway: 7,8-dihydrofolate from 2-amino-4-hydroxy-6-hydroxymethyl-7,8-dihydropteridine diphosphate and 4-aminobenzoate
Step 1 of 2: dihydropteroate synthase (EC 2.5.1.15). Genes: Xmir_00237 (A0A2D0JWX0)
  (7,8-dihydropterin-6-yl)methyl diphosphate + 4-aminobenzoate = 7,8-dihydropteroate + diphosphate [RHEA:19949]
Step 2 of 2: tetrahydrofolate synthase (EC 6.3.2.17); dihydrofolate synthase (EC 6.3.2.12). Genes: Xmir_00758 (A0A2D0JU80)
  (6S)-5,6,7,8-tetrahydrofolyl-(gamma-L-Glu)(n) + L-glutamate + ATP = (6S)-5,6,7,8-tetrahydrofolyl-(gamma-L-Glu)(n+1) + ADP + phosphate + H(+) [RHEA:10580]
  7,8-dihydropteroate + L-glutamate + ATP = 7,8-dihydrofolate + ADP + phosphate + H(+) [RHEA:23584]
  10-formyltetrahydrofolyl-(gamma-L-Glu)(n) + L-glutamate + ATP = 10-formyltetrahydrofolyl-(gamma-L-Glu)(n+1) + ADP + phosphate + H(+) [RHEA:51904]
  (6R)-5,10-methylenetetrahydrofolyl-(gamma-L-Glu)(n) + L-glutamate + ATP = (6R)-5,10-methylenetetrahydrofolyl-(gamma-L-Glu)(n+1) + ADP + phosphate + H(+) [RHEA:51912]

Sub-pathway: 5,6,7,8-tetrahydrofolate from 7,8-dihydrofolate
Step 1 of 1: dihydrofolate reductase (EC 1.5.1.3). Genes: Xmir_01719 (A0A2D0JRL8)
  (6S)-5,6,7,8-tetrahydrofolate + NADP(+) = 7,8-dihydrofolate + NADPH + H(+) [RHEA:15009]

Not placed at a step:
Other members. Genes: Xmir_01096 (A0A2D0JTJ2)

Pathway: tetrahydrofolate biosynthesis (cofactor biosynthesis) in Xenorhabdus miraniensis.
